Glycerophospholipid metabolism in Psychrobacter sanguinis

Class: Membrane lipid metabolism. Proteins placed by automatic annotation (unreviewed entries).

Member: glycerol-3-phosphate dehydrogenase [NAD(P)(+)] (EC 1.1.1.94); glycerol-3-phosphate dehydrogenase (NAD(+)) (EC 1.1.1.8). Genes: gpsA (GB996_03595, A0A844LYW5)
  sn-glycerol 3-phosphate + NAD(+) = dihydroxyacetone phosphate + NADH + H(+) [RHEA:11092]
  sn-glycerol 3-phosphate + NADP(+) = dihydroxyacetone phosphate + NADPH + H(+) [RHEA:11096]
